Organism: Enterocloster clostridioformis. Proteins placed by automatic annotation (unreviewed entries).

Sub-pathway: (S)-tetrahydrodipicolinate from L-aspartate
Step 1 of 4: aspartate kinase (EC 2.7.2.4). Genes: lysC (NCTC11224_01085, A0A174K0D0), thrA (NCTC11224_04207, A0A174RG49)
  L-aspartate + ATP = 4-phospho-L-aspartate + ADP [RHEA:23776]
Step 3 of 4: 4-hydroxy-tetrahydrodipicolinate synthase (EC 4.3.3.7). Genes: dapA_2 (NCTC11224_01870, A0A174LNT5), dapA_3 (NCTC11224_03539, A0A2X2ULQ5), dapA_4 (NCTC11224_04136, A0A2X2UNB9)
  L-aspartate 4-semialdehyde + pyruvate = (2S,4S)-4-hydroxy-2,3,4,5-tetrahydrodipicolinate + H2O + H(+) [RHEA:34171]
Step 4 of 4: 4-hydroxy-tetrahydrodipicolinate reductase (EC 1.17.1.8). Genes: dapB (NCTC11224_04135, A0A174GZH9)
  (S)-2,3,4,5-tetrahydrodipicolinate + NAD(+) + H2O = (2S,4S)-4-hydroxy-2,3,4,5-tetrahydrodipicolinate + NADH + H(+) [RHEA:35323]
  (S)-2,3,4,5-tetrahydrodipicolinate + NADP(+) + H2O = (2S,4S)-4-hydroxy-2,3,4,5-tetrahydrodipicolinate + NADPH + H(+) [RHEA:35331]

Sub-pathway: DL-2,6-diaminopimelate from (S)-tetrahydrodipicolinate
Step 1 of 1: diaminopimelate dehydrogenase (EC 1.4.1.16). Genes: ddh (NCTC11224_01360, A0A174G625)
  meso-2,6-diaminopimelate + NADP(+) + H2O = (S)-2-amino-6-oxoheptanedioate + NH4(+) + NADPH + H(+) [RHEA:13561]

Sub-pathway: LL-2,6-diaminopimelate from (S)-tetrahydrodipicolinate (aminotransferase route)
Step 1 of 1: LL-diaminopimelate aminotransferase (EC 2.6.1.83). Genes: dapL (NCTC11224_02593, A0A174L624)
  (2S,6S)-2,6-diaminopimelate + 2-oxoglutarate = (S)-2,3,4,5-tetrahydrodipicolinate + L-glutamate + H2O + H(+) [RHEA:23988]

Sub-pathway: LL-2,6-diaminopimelate from (S)-tetrahydrodipicolinate (succinylase route)
Step 3 of 3: succinyl-diaminopimelate desuccinylase (EC 3.5.1.18). Genes: argE_3 (NCTC11224_04300, A0A174MZ94), argE_2 (NCTC11224_01556, A0A174Q833)
  N-succinyl-(2S,6S)-2,6-diaminopimelate + H2O = (2S,6S)-2,6-diaminopimelate + succinate [RHEA:22608]

Sub-pathway: DL-2,6-diaminopimelate from LL-2,6-diaminopimelate
Step 1 of 1: diaminopimelate epimerase (EC 5.1.1.7). Genes: dapF_1 (NCTC11224_02594, A0A174L5I1), dapF_2 (NCTC11224_02597, A0A2X2UE33)
  (2S,6S)-2,6-diaminopimelate = meso-2,6-diaminopimelate [RHEA:15393]

Pathway: L-lysine biosynthesis via DAP pathway (amino-acid biosynthesis) in Enterocloster clostridioformis.
